EMBL GEMs Photobacterium marinum AK15: Pentose phosphate pathway
Organism: Photobacterium marinum AK15
11 reactions and 9 genes.
The model file names no subsystems; reactions are grouped by the subsystem or pathway that their identifiers have in BiGG, VMH, KEGG or MetaCyc, so a group may be only a fragment of its pathway.

- D-Glucose 6-phosphate + NADP+ <-> 6-phospho-D-glucono-1,5-lactone + H+ + NADPH in the cytosol. Glucose 6-phosphate dehydrogenase (EC 1.1.1.49), no gene assigned.
- 6-phospho-D-glucono-1,5-lactone + H2O -> 6-Phospho-D-gluconate + H+ in the cytosol. 6-phosphogluconolactonase (EC 3.1.1.31), encoded by WP_007465178.1.
- 6-Phospho-D-gluconate -> 2-Dehydro-3-deoxy-D-gluconate 6-phosphate + H2O in the cytosol. 6-phosphogluconate dehydratase (EC 4.2.1.12), no gene assigned.
- 2-Dehydro-3-deoxy-D-gluconate 6-phosphate -> Glyceraldehyde 3-phosphate + Pyruvate in the cytosol. 2-dehydro-3-deoxy-phosphogluconate aldolase (EC 4.1.2.55), encoded by WP_007466927.1.
- Glyceraldehyde 3-phosphate + Sedoheptulose 7-phosphate <-> D-Erythrose 4-phosphate + D-Fructose 6-phosphate in the cytosol. Transaldolase (EC 2.2.1.2), encoded by WP_007465273.1.
- Sedoheptulose 1,7-bisphosphate <-> Dihydroxyacetone phosphate + D-Erythrose 4-phosphate in the cytosol. Sedoheptulose 1,7-bisphosphate D-glyceraldehyde-3-phosphate-lyase (EC 4.1.2.13), encoded by WP_007466347.1.
- D-Erythrose 4-phosphate + D-Xylulose 5-phosphate <-> D-Fructose 6-phosphate + Glyceraldehyde 3-phosphate in the cytosol. Transketolase (EC 2.2.1.1), encoded by WP_007465271.1 or WP_007466341.1.
- Alpha-D-Ribose 5-phosphate + D-Xylulose 5-phosphate <-> Glyceraldehyde 3-phosphate + Sedoheptulose 7-phosphate in the cytosol. Transketolase (EC 2.2.1.1), encoded by WP_007465271.1 or WP_007466341.1.
- ATP + Sedoheptulose 7-phosphate -> ADP + H+ + Sedoheptulose 1,7-bisphosphate in the cytosol. Phosphofructokinase (s7p) (EC 2.7.1.11), encoded by WP_007469373.1.
- Alpha-D-Ribose 5-phosphate <-> D-Ribulose 5-phosphate in the cytosol. Ribose-5-phosphate isomerase (EC 5.3.1.6), encoded by WP_007466356.1.
- D-Ribulose 5-phosphate <-> D-Xylulose 5-phosphate in the cytosol. Ribulose 5-phosphate 3-epimerase (EC 5.1.3.1), encoded by WP_007469276.1.